Organism: Pseudomonas kielensis. Proteins placed by automatic annotation (unreviewed entries).

Other members. Genes: lspA (H7995_20390, A0A7X1GGU7), lspA (H7995_01940, A0A7X1KVR3)

Pathway: lipoprotein biosynthesis (signal peptide cleavage) (protein modification) in Pseudomonas kielensis.
